CDP-diacylglycerol biosynthesis in Pseudomonas cerasi

Class: Phospholipid metabolism. Proteins placed by automatic annotation (unreviewed entries).

Sub-pathway: CDP-diacylglycerol from sn-glycerol 3-phosphate
Step 1 of 3: glycerol-3-phosphate 1-O-acyltransferase (EC 2.3.1.15). Genes: plsB (PL963_01327, A0A193SL14)
  sn-glycerol 3-phosphate + an acyl-CoA = a 1-acyl-sn-glycero-3-phosphate + CoA [RHEA:15325]
Step 3 of 3: phosphatidate cytidylyltransferase (EC 2.7.7.41). Genes: cdsA (PL963_01347, A0A193SL33)
  a 1,2-diacyl-sn-glycero-3-phosphate + CTP + H(+) = a CDP-1,2-diacyl-sn-glycerol + diphosphate [RHEA:16229]
